Coenzyme metabolism > molybdenum cofactor biosynthesis > molybdopterin biosynthesis > molybdopterin synthase complex
Vanilla planifolia, MapMan bin assignment (PLAZA 5.0)

Identifier: 7.1.2.2
Parent bin: Coenzyme metabolism > molybdenum cofactor biosynthesis > molybdopterin biosynthesis
Child terms with annotated genes: Coenzyme metabolism > molybdenum cofactor biosynthesis > molybdopterin biosynthesis > molybdopterin synthase complex > catalytic component CNX6 (1); Coenzyme metabolism > molybdenum cofactor biosynthesis > molybdopterin biosynthesis > molybdopterin synthase complex > sulfur carrier component CNX7 (1)

Coenzyme metabolism > molybdenum cofactor biosynthesis > molybdopterin biosynthesis > molybdopterin synthase complex > catalytic component CNX6 (1):
- HPP92_017376

Coenzyme metabolism > molybdenum cofactor biosynthesis > molybdopterin biosynthesis > molybdopterin synthase complex > sulfur carrier component CNX7 (1):
HPP92_013556
